Organism: Oryza sativa Kitaake
Source: MapMan bin assignment (PLAZA 5.0)

Subgroup 1 (3):
OsKitaake04g131900, OsKitaake07g039200, OsKitaake04g319200

Subgroup 2 (1):
OsKitaake04g159801

Subgroup 3 (1):
OsKitaake10g066800

MapMan bin: Protein modification > phosphorylation > TKL protein kinase superfamily > URK kinase families
Identifier: 18.4.1.29
Parent bin: Protein modification > phosphorylation > TKL protein kinase superfamily
Child terms with annotated genes: Protein modification > phosphorylation > TKL protein kinase superfamily > URK kinase families > protein kinase (URK-1) (3); Protein modification > phosphorylation > TKL protein kinase superfamily > URK kinase families > protein kinase (URK-2) (1); Protein modification > phosphorylation > TKL protein kinase superfamily > URK kinase families > protein kinase (URK-3) (1)
